DUMP biosynthesis in [Clostridium] leptum DSM 753

Class: Pyrimidine metabolism. Proteins placed by automatic annotation (unreviewed entries).

Sub-pathway: dUMP from dCTP (dUTP route)
Step 2 of 2: dUTP diphosphatase (EC 3.6.1.23). Genes: dut (CH238_13055, A0A855A318)
  dUTP + H2O = dUMP + diphosphate + H(+) [RHEA:10248]
